A KEGG organism pathway
Organism: Eublepharis macularius (Leopard gecko) (Eukaryotes > Animals > Reptiles > Squamata)
Projected from a reference pathway through KEGG orthologs, so not all of it need apply to this organism.

[Reaction sequence 1 (genes listed for only part of it)]
1. 4-Hydroxybenzoate + all-trans-Polyprenyl diphosphate => 4-Hydroxy-3-polyprenylbenzoate. all-trans-Polyprenyl diphosphate + 4-Hydroxybenzoate <=> 4-Hydroxy-3-polyprenylbenzoate + Diphosphate (R05000, EC 2.5.1.39). Catalysed by 4-hydroxybenzoate polyprenyltransferase: COQ2 (129336789).
2. 4-Hydroxy-3-polyprenylbenzoate => 3,4-Dihydroxy-5-polyprenylbenzoate. 4-Hydroxy-3-polyprenylbenzoate + 2 Reduced [2Fe-2S] ferredoxin + Oxygen + 2 H+ <=> 3,4-Dihydroxy-5-polyprenylbenzoate + 2 Oxidized [2Fe-2S] ferredoxin + H2O (R08770, EC 1.14.15.45). Catalysed by 4-hydroxy-3-polyprenylbenzoate 5-hydroxylase / 2-methoxy-6-polyprenylphenol 4-hydroxylase: COQ6 (129324999).
3. 3,4-Dihydroxy-5-polyprenylbenzoate => 3-Methoxy-4-hydroxy-5-polyprenylbenzoate. 3,4-Dihydroxy-5-polyprenylbenzoate + S-Adenosyl-L-methionine <=> 3-Methoxy-4-hydroxy-5-polyprenylbenzoate + S-Adenosyl-L-homocysteine (R08771, EC 2.1.1.114). Catalysed by polyprenyldihydroxybenzoate methyltransferase / 3-demethylubiquinol 3-O-methyltransferase: COQ3 (129331949).
4. 3-Methoxy-4-hydroxy-5-polyprenylbenzoate => 2-Polyprenyl-6-methoxyphenol. 3-Methoxy-4-hydroxy-5-polyprenylbenzoate <=> 2-Polyprenyl-6-methoxyphenol + CO2 (R08772, EC 4.1.1.130). Catalysed by 4-hydroxy-3-methoxy-5-polyprenylbenzoate decarboxylase: COQ4 (129342226).
5. 2-Polyprenyl-6-methoxyphenol => 2-Methoxy-6-all-trans-polyprenyl-1,4-benzoquinol. 2-Polyprenyl-6-methoxyphenol + 2 Reduced [2Fe-2S] ferredoxin + Oxygen + 2 H+ <=> 2-Methoxy-6-all-trans-polyprenyl-1,4-benzoquinol + 2 Oxidized [2Fe-2S] ferredoxin + H2O (R13426, EC 1.14.15.46). Catalysed by 4-hydroxy-3-polyprenylbenzoate 5-hydroxylase / 2-methoxy-6-polyprenylphenol 4-hydroxylase: COQ6.
6. 2-Methoxy-6-all-trans-polyprenyl-1,4-benzoquinol => 5-Methoxy-2-methyl-3-(all-trans-polyprenyl)benzene-1,4-diol. S-Adenosyl-L-methionine + 2-Methoxy-6-all-trans-polyprenyl-1,4-benzoquinol <=> S-Adenosyl-L-homocysteine + 5-Methoxy-2-methyl-3-(all-trans-polyprenyl)benzene-1,4-diol (R09737, EC 2.1.1.201). Catalysed by 2-methoxy-6-polyprenyl-1,4-benzoquinol methylase: COQ5 (129340883).
7. 5-Methoxy-2-methyl-3-(all-trans-polyprenyl)benzene-1,4-diol <=> 2-Polyprenyl-3-methyl-6-methoxy-1,4-benzoquinone. Reaction R13456. No gene is listed for this step.
8. 2-Polyprenyl-3-methyl-6-methoxy-1,4-benzoquinone => 2-Polyprenyl-3-methyl-5-hydroxy-6-methoxy-1,4-benzoquinone. 2-Polyprenyl-3-methyl-6-methoxy-1,4-benzoquinone + NADH + Oxygen <=> 2-Polyprenyl-3-methyl-5-hydroxy-6-methoxy-1,4-benzoquinone + NAD+ + H2O (R13408, EC 1.14.13.253). Catalysed by 3-demethoxyubiquinone 3-hydroxylase (NADH): COQ7 (129338805).
9. 2-Polyprenyl-3-methyl-5-hydroxy-6-methoxy-1,4-benzoquinone <=> Ubiquinone. 2-Polyprenyl-3-methyl-5-hydroxy-6-methoxy-1,4-benzoquinone + S-Adenosyl-L-methionine <=> Ubiquinone + S-Adenosyl-L-homocysteine (R08781, EC 2.1.1.64). Catalysed by polyprenyldihydroxybenzoate methyltransferase / 3-demethylubiquinol 3-O-methyltransferase: COQ3.

[Further reactions]
- 5-Methoxy-2-methyl-3-(all-trans-polyprenyl)benzene-1,4-diol => 3-Demethylubiquinol. 5-Methoxy-2-methyl-3-(all-trans-polyprenyl)benzene-1,4-diol + Reduced acceptor + Oxygen <=> 3-Demethylubiquinol + Acceptor + H2O (R12067, EC 1.14.99.60). Catalysed by 3-demethoxyubiquinol 3-hydroxylase: COQ7.
- Phylloquinol => Vitamin K1 epoxide. Gla protein + Vitamin K1 epoxide + H2O <=> Gla protein precursor + Phylloquinol + CO2 + Oxygen (R05144, EC 4.1.1.90). Catalysed by vitamin K-dependent gamma-carboxylase: GGCX (129342338).
- Vitamin K1 epoxide => Phylloquinone. Phylloquinone + Oxidized dithiothreitol + H2O <=> Vitamin K1 epoxide + Dithiothreitol (R03511, EC 1.17.4.4). Catalysed by vitamin-K-epoxide reductase (warfarin-sensitive): VKORC1 (129340535), VKORC1L1 (129344615).
- Phylloquinone => Phylloquinol. Phylloquinone + NADH + H+ <=> Phylloquinol + NAD+ (R03816, EC 1.6.5.2). Catalysed by NAD(P)H dehydrogenase (quinone): NQO1 (129344326).
- Links 2-Polyprenyl-3-methyl-6-methoxy-1,4-benzoquinone and 2-Polyprenyl-3-methyl-5-hydroxy-6-methoxy-1,4-benzoquinone. 2-Polyprenyl-3-methyl-6-methoxy-1,4-benzoquinone + Reduced acceptor + Oxygen <=> 2-Polyprenyl-3-methyl-5-hydroxy-6-methoxy-1,4-benzoquinone + Acceptor + H2O (R08775, EC 1.14.13.-). Catalysed by 3-demethoxyubiquinol 3-hydroxylase: COQ7.
- Menaquinol => 2,3-Epoxymenaquinone. 2,3-Epoxymenaquinone + Gla protein + H2O <=> Menaquinol + Gla protein precursor + CO2 + Oxygen (R09991, EC 4.1.1.90). Catalysed by vitamin K-dependent gamma-carboxylase: GGCX.
- 2,3-Epoxymenaquinone => Menaquinone. 2,3-Epoxymenaquinone + Dithiothreitol <=> Menaquinone + Oxidized dithiothreitol + H2O (R09992, EC 1.17.4.4). Catalysed by vitamin-K-epoxide reductase (warfarin-sensitive): VKORC1, VKORC1L1.
- Menaquinone => Menaquinol. Menaquinone + H+ + NADH <=> Menaquinol + NAD+ (R02964, EC 1.6.5.2). Catalysed by NAD(P)H dehydrogenase (quinone): NQO1.
- L-Tyrosine => 3-(4-Hydroxyphenyl)pyruvate. L-Tyrosine + 2-Oxoglutarate <=> 3-(4-Hydroxyphenyl)pyruvate + L-Glutamate (R00734, EC 2.6.1.5). Catalysed by tyrosine aminotransferase: TAT (129343946).
- 3-(4-Hydroxyphenyl)pyruvate => Homogentisate. 3-(4-Hydroxyphenyl)pyruvate + Oxygen <=> Homogentisate + CO2 (R02521, EC 1.13.11.27). Catalysed by 4-hydroxyphenylpyruvate dioxygenase: HPD (129341419).
- 2-Hexaprenyl-3-methyl-5-hydroxy-6-methoxy-1,4-benzoquinone => Ubiquinone. 2-Hexaprenyl-3-methyl-5-hydroxy-6-methoxy-1,4-benzoquinone + S-Adenosyl-L-methionine <=> Ubiquinone-6 + S-Adenosyl-L-homocysteine (R02175, EC 2.1.1.64). Catalysed by polyprenyldihydroxybenzoate methyltransferase / 3-demethylubiquinol 3-O-methyltransferase: COQ3.
- S-Adenosyl-L-methionine + 3-Demethylubiquinone-9 <=> S-Adenosyl-L-homocysteine + Ubiquinone-9 (R07235, EC 2.1.1.64). Catalysed by polyprenyldihydroxybenzoate methyltransferase / 3-demethylubiquinol 3-O-methyltransferase: COQ3.
- 2-Polyprenyl-6-methoxyphenol + Oxygen <=> 2-Polyprenyl-6-methoxy-1,4-benzoquinone + H2O (R08773, EC 1.14.13.-). Catalysed by 4-hydroxy-3-polyprenylbenzoate 5-hydroxylase / 2-methoxy-6-polyprenylphenol 4-hydroxylase: COQ6.
- 2-Polyprenyl-6-methoxy-1,4-benzoquinone + S-Adenosyl-L-methionine <=> 2-Polyprenyl-3-methyl-6-methoxy-1,4-benzoquinone + S-Adenosyl-L-homocysteine (R08774). Catalysed by 2-methoxy-6-polyprenyl-1,4-benzoquinol methylase: COQ5.

This pathway is Ubiquinone and other terpenoid-quinone biosynthesis - Eublepharis macularius (Leopard gecko).
KEGG pathway emc00130
Class: Metabolism > Metabolism of cofactors and vitamins

[Modules complete in this genome]
- Ubiquinone biosynthesis, eukaryotes, 4-hydroxybenzoate + polyprenyl-PP => ubiquinone (M00128)
